# Arginine biosynthesis - Thermus thermophilus HB27
KEGG pathway tth00220
Organism: Thermus thermophilus HB27 (Prokaryotes > Bacteria > Deinococcota > Thermus)
The steps and any description are KEGG's general ones. This genome's genes are matched to them by orthology.
Class: Metabolism > Amino acid metabolism

Arginine biosynthesis, ornithine => arginine (module M00844, complete in this genome)
1. Carbamoyl phosphate + L-Ornithine => L-Citrulline. Carbamoyl phosphate + L-Ornithine <=> Orthophosphate + L-Citrulline (R01398, EC 2.1.3.3). Catalysed by ornithine carbamoyltransferase: TT_C0838.
2. L-Citrulline + L-Aspartate => N-(L-Arginino)succinate. ATP + L-Citrulline + L-Aspartate <=> AMP + Diphosphate + N-(L-Arginino)succinate (R01954, EC 6.3.4.5). Catalysed by argininosuccinate synthase: TT_C1701.
3. N-(L-Arginino)succinate => L-Arginine + Fumarate. N-(L-Arginino)succinate <=> Fumarate + L-Arginine (R01086, EC 4.3.2.1). Catalysed by argininosuccinate lyase: TT_C1702.

Ornithine-ammonia cycle (module M00978, partly present)
1. Ammonia => L-Glutamine. ATP + L-Glutamate + Ammonia <=> ADP + Orthophosphate + L-Glutamine (R00253, EC 6.3.1.2). Catalysed by glutamine synthetase: TT_C0965.
2. L-Glutamine => Carbamoyl phosphate. 2 ATP + L-Glutamine + HCO3- + H2O <=> 2 ADP + Orthophosphate + L-Glutamate + Carbamoyl phosphate (R00575, EC 6.3.5.5). Catalysed by carbamoyl-phosphate synthase large subunit: TT_C0247; carbamoyl-phosphate synthase small subunit: TT_C1706.
3. Carbamoyl phosphate => L-Citrulline. Reaction R01398 (TT_C0838), as in step 1 of module M00844.
4. L-Citrulline => N-(L-Arginino)succinate. Reaction R01954 (TT_C1701), as in step 2 of module M00844.
5. N-(L-Arginino)succinate => L-Arginine. Reaction R01086 (TT_C1702), as in step 3 of module M00844.
6. L-Arginine => CO2 + Ammonia. Reaction R13308. No gene is listed for this step.

Ornithine biosynthesis, glutamate => ornithine (module M00028, partly present)
1. L-Glutamate => N-Acetyl-L-glutamate. Acetyl-CoA + L-Glutamate <=> CoA + N-Acetyl-L-glutamate (R00259, EC 2.3.1.1). Catalysed by amino-acid N-acetyltransferase: TT_C1703; glutamate N-acetyltransferase / amino-acid N-acetyltransferase: TT_C0835.
2. N-Acetyl-L-glutamate => N-Acetyl-L-glutamate 5-phosphate. ATP + N-Acetyl-L-glutamate <=> ADP + N-Acetyl-L-glutamate 5-phosphate (R02649, EC 2.7.2.8). Catalysed by acetylglutamate kinase: TT_C1586.
3. N-Acetyl-L-glutamate 5-phosphate => N-Acetyl-L-glutamate 5-semialdehyde. N-Acetyl-L-glutamate 5-semialdehyde + Orthophosphate + NADP+ <=> N-Acetyl-L-glutamate 5-phosphate + NADPH + H+ (R03443, EC 1.2.1.38). Catalysed by N-acetyl-gamma-glutamyl-phosphate reductase: TT_C0836.
4. N-Acetyl-L-glutamate 5-semialdehyde => N-Acetylornithine. Reaction R02283. No gene is listed for this step.
5. N-Acetylornithine <=> L-Ornithine. N-Acetylornithine + L-Glutamate <=> L-Ornithine + N-Acetyl-L-glutamate (R02282, EC 2.3.1.35). Catalysed by glutamate N-acetyltransferase / amino-acid N-acetyltransferase: TT_C0835.

Ornithine biosynthesis, mediated by LysW, glutamate => ornithine (module M00763, partly present)
1. L-Glutamate => LysW-L-glutamate. Reaction R10929. No gene is listed for this step.
2. LysW-L-glutamate => LysW-L-glutamyl 5-phosphate. LysW-L-glutamate + ATP <=> LysW-L-glutamyl 5-phosphate + ADP (R10930, EC 2.7.2.19). Catalysed by [amino group carrier protein]-L-2-aminoadipate/L-glutamate 6-kinase: TT_C1541.
3. LysW-L-glutamyl 5-phosphate => LysW-L-glutamate 5-semialdehyde. LysW-L-glutamyl 5-phosphate + NADPH + H+ <=> LysW-L-glutamate 5-semialdehyde + NADP+ + Orthophosphate (R10931, EC 1.2.1.106). Catalysed by [amino group carrier protein]-6-phospho-L-2-aminoadipate/5-phospho-L-glutamate reductase: TT_C1542.
4. LysW-L-glutamate 5-semialdehyde => LysW-L-ornithine. LysW-L-glutamate 5-semialdehyde + L-Glutamate <=> LysW-L-ornithine + 2-Oxoglutarate (R10932, EC 2.6.1.-). Catalysed by [amino-group carrier protein]-gamma-(L-lysyl/L-ornithyl)-L-glutamate aminotransferase: TT_C1393.
5. LysW-L-ornithine => L-Ornithine. LysW-L-ornithine + H2O <=> L-Ornithine + alpha-Aminoadipate carrier protein LysW (R10933, EC 3.5.1.132). Catalysed by [amino group carrier protein]-lysine/ornithine hydrolase: TT_C1396.

Further reactions
  L-Arginine => L-Ornithine + Urea. L-Arginine + H2O <=> L-Ornithine + Urea (R00551, EC 3.5.3.1). Catalysed by arginase: TT_C1132.
  L-Glutamate <=> Ammonia. L-Glutamate + NAD+ + H2O <=> 2-Oxoglutarate + Ammonia + NADH + H+ (R00243, EC 1.4.1.3). Catalysed by glutamate dehydrogenase (NAD(P)+): TT_C1211, TT_C1212.
  L-Glutamate <=> Ammonia. L-Glutamate + NADP+ + H2O <=> 2-Oxoglutarate + Ammonia + NADPH + H+ (R00248, EC 1.4.1.3). Catalysed by glutamate dehydrogenase (NAD(P)+): TT_C1211, TT_C1212.
  L-Glutamine => Ammonia. L-Glutamine + H2O <=> L-Glutamate + Ammonia (R00256, EC 3.5.1.2, 6.3.5.5). Catalysed by carbamoyl-phosphate synthase large subunit: TT_C0247; carbamoyl-phosphate synthase small subunit: TT_C1706; phosphoribosylformylglycinamidine synthase subunit PurQ / glutaminase: TT_C1153.
  2-Oxoglutarate => L-Glutamate. L-Aspartate + 2-Oxoglutarate <=> Oxaloacetate + L-Glutamate (R00355, EC 2.6.1.1). Catalysed by aspartate aminotransferase: TT_C1960.

Other genes on the map
  TT_C1544: hypothetical conserved protein [K05826]

Compounds on the reference map, across all species
CO2; Ammonia; L-Glutamate; 2-Oxoglutarate; L-Aspartate; L-Arginine; L-Glutamine; L-Ornithine; Urea; Fumarate; Carbamoyl phosphate; HCO3-; L-Citrulline; N-Acetylornithine; N-Acetyl-L-glutamate; Urea-1-carboxylate; N-Acetyl-L-glutamate 5-semialdehyde; N-(L-Arginino)succinate; N-Acetyl-L-glutamate 5-phosphate; N-Acetyl-L-citrulline; LysW-L-glutamate; LysW-L-glutamyl 5-phosphate; LysW-L-glutamate 5-semialdehyde; LysW-L-ornithine

Modules complete in this genome
  Arginine biosynthesis, ornithine => arginine (M00844)

Related pathways
  Citrate cycle (TCA cycle); Pyrimidine metabolism; Alanine, aspartate and glutamate metabolism; Arginine and proline metabolism; D-Amino acid metabolism; Nitrogen metabolism
